Organism: Alteribacillus bidgolensis. Proteins placed by automatic annotation (unreviewed entries).

Sub-pathway: prephenate from chorismate
Step 1 of 1: chorismate mutase (EC 5.4.99.5). Genes: SAMN05216352_101204 (A0A1G8C5L3)
  chorismate = prephenate [RHEA:13897]

Pathway: prephenate biosynthesis (metabolic intermediate biosynthesis) in Alteribacillus bidgolensis.
